One subsystem of EMBL GEMs Lactobacillus equi DSM 15833 JCM 10991, a genome-scale metabolic model of Lactobacillus equi DSM 15833 JCM 10991: 99 reactions and 28 genes.
The model file names no subsystems; reactions are grouped by the subsystem or pathway that their identifiers have in BiGG, VMH, KEGG or MetaCyc, so a group may be only a fragment of its pathway.

1. 3-oxoacyl-[acyl-carrier-protein] reductase (n-C4:0), EC 1.1.1.100
   Acetoacetyl-ACP + H+ + Nicotinamide adenine dinucleotide phosphate - reduced ⇌ (3R)-3-Hydroxyacyl-[acyl-carrier protein] + Nicotinamide adenine dinucleotide phosphate  (cytosol)
   Genes: WP_023858918.1 or WP_025020885.1

2. 3-hydroxyacyl-[acyl-carrier-protein] dehydratase (n-C4:0), EC 4.2.1.58
   (3R)-3-Hydroxyacyl-[acyl-carrier protein] → But-2-enoyl-[acyl-carrier protein] + H2O  (cytosol)
   Genes: WP_023860563.1

3. Enoyl-[acyl-carrier-protein] reductase (NADH) (n-C4:0), EC 2.3.1.-
   But-2-enoyl-[acyl-carrier protein] + H+ + Nicotinamide adenine dinucleotide - reduced → Butyryl-ACP (n-C4:0ACP) + Nicotinamide adenine dinucleotide  (cytosol)
   Genes: WP_025020884.1

4. 3-oxoacyl-[acyl-carrier-protein] synthase (n-C6:0), EC 2.3.1.86
   Butyryl-ACP (n-C4:0ACP) + H+ + Malonyl-[acyl-carrier protein] → 3-Oxohexanoyl-[acyl-carrier protein] + Acyl carrier protein + CO2  (cytosol)
   Genes: WP_023860565.1

5. 3-oxoacyl-[acyl-carrier-protein] reductase (n-C6:0), EC 2.3.1.86
   3-Oxohexanoyl-[acyl-carrier protein] + H+ + Nicotinamide adenine dinucleotide phosphate - reduced ⇌ (R)-3-Hydroxyhexanoyl-[acyl-carrier protein] + Nicotinamide adenine dinucleotide phosphate  (cytosol)
   Genes: WP_023858918.1 or WP_025020885.1

6. 3-hydroxyacyl-[acyl-carrier-protein] dehydratase (n-C6:0), EC 4.2.1.59
   (R)-3-Hydroxyhexanoyl-[acyl-carrier protein] → H2O + Trans-Hex-2-enoyl-[acyl-carrier protein]  (cytosol)
   Genes: WP_023860563.1

7. Enoyl-[acyl-carrier-protein] reductase (NADH) (n-C6:0), EC 2.3.1.-
   H+ + Nicotinamide adenine dinucleotide - reduced + Trans-Hex-2-enoyl-[acyl-carrier protein] → Hexanoyl-ACP (n-C6:0ACP) + Nicotinamide adenine dinucleotide  (cytosol)
   Genes: WP_025020884.1

8. 3-oxoacyl-[acyl-carrier-protein] synthase (n-C8:0), EC 2.3.1.86
   H+ + Hexanoyl-ACP (n-C6:0ACP) + Malonyl-[acyl-carrier protein] → 3-Oxooctanoyl-[acyl-carrier protein] + Acyl carrier protein + CO2  (cytosol)
   Genes: WP_023860565.1

9. 3-oxoacyl-[acyl-carrier-protein] reductase (n-C8:0), EC 2.3.1.86
   3-Oxooctanoyl-[acyl-carrier protein] + H+ + Nicotinamide adenine dinucleotide phosphate - reduced ⇌ (R)-3-Hydroxyoctanoyl-[acyl-carrier protein] + Nicotinamide adenine dinucleotide phosphate  (cytosol)
   Genes: WP_023858918.1 or WP_025020885.1

10. 3-hydroxyacyl-[acyl-carrier-protein] dehydratase (n-C8:0), EC 4.2.1.59
   (R)-3-Hydroxyoctanoyl-[acyl-carrier protein] → H2O + Trans-Oct-2-enoyl-[acyl-carrier protein]  (cytosol)
   Genes: WP_023860563.1

11. Enoyl-[acyl-carrier-protein] reductase (NADH) (n-C8:0), EC 2.3.1.-
   H+ + Nicotinamide adenine dinucleotide - reduced + Trans-Oct-2-enoyl-[acyl-carrier protein] → Nicotinamide adenine dinucleotide + Octanoyl-ACP (n-C8:0ACP)  (cytosol)
   Genes: WP_025020884.1

12. 3-oxoacyl-[acyl-carrier-protein] synthase (n-C10:0), EC 2.3.1.86
   H+ + Malonyl-[acyl-carrier protein] + Octanoyl-ACP (n-C8:0ACP) → 3-Oxodecanoyl-[acyl-carrier protein] + Acyl carrier protein + CO2  (cytosol)
   Genes: WP_023860565.1

13. 3-oxoacyl-[acyl-carrier-protein] reductase (n-C10:0), EC 2.3.1.86
   3-Oxodecanoyl-[acyl-carrier protein] + H+ + Nicotinamide adenine dinucleotide phosphate - reduced ⇌ (R)-3-Hydroxydecanoyl-[acyl-carrier protein] + Nicotinamide adenine dinucleotide phosphate  (cytosol)
   Genes: WP_023858918.1 or WP_025020885.1

14. 3-hydroxyacyl-[acyl-carrier-protein] dehydratase (n-C10:0), EC 4.2.1.59
   (R)-3-Hydroxydecanoyl-[acyl-carrier protein] → H2O + Trans-Dec-2-enoyl-[acyl-carrier protein]  (cytosol)
   Genes: WP_023860563.1

15. Enoyl-[acyl-carrier-protein] reductase (NADH) (n-C10:0), EC 2.3.1.-
   H+ + Nicotinamide adenine dinucleotide - reduced + Trans-Dec-2-enoyl-[acyl-carrier protein] → Decanoyl-ACP (n-C10:0ACP) + Nicotinamide adenine dinucleotide  (cytosol)
   Genes: WP_025020884.1

16. 3-oxoacyl-[acyl-carrier-protein] synthase (n-C12:0), EC 2.3.1.86
   Decanoyl-ACP (n-C10:0ACP) + H+ + Malonyl-[acyl-carrier protein] → 3-Oxododecanoyl-[acyl-carrier protein] + Acyl carrier protein + CO2  (cytosol)
   Genes: WP_023860565.1

17. 3-oxoacyl-[acyl-carrier-protein] reductase (n-C12:0), EC 2.3.1.86
   3-Oxododecanoyl-[acyl-carrier protein] + H+ + Nicotinamide adenine dinucleotide phosphate - reduced ⇌ (R)-3-Hydroxydodecanoyl-[acyl-carrier protein] + Nicotinamide adenine dinucleotide phosphate  (cytosol)
   Genes: WP_023858918.1 or WP_025020885.1

18. 3-hydroxyacyl-[acyl-carrier-protein] dehydratase (n-C12:0), EC 4.2.1.59
   (R)-3-Hydroxydodecanoyl-[acyl-carrier protein] → H2O + Trans-Dodec-2-enoyl-[acyl-carrier protein]  (cytosol)
   Genes: WP_023860563.1

19. Enoyl-[acyl-carrier-protein] reductase (NADH) (n-C12:0), EC 2.3.1.-
   H+ + Nicotinamide adenine dinucleotide - reduced + Trans-Dodec-2-enoyl-[acyl-carrier protein] → Dodecanoyl-ACP (n-C12:0ACP) + Nicotinamide adenine dinucleotide  (cytosol)
   Genes: WP_025020884.1

20. 3-oxoacyl-[acyl-carrier-protein] synthase (n-C14:0), EC 2.3.1.86
   Dodecanoyl-ACP (n-C12:0ACP) + H+ + Malonyl-[acyl-carrier protein] → 3-Oxotetradecanoyl-[acyl-carrier protein] + Acyl carrier protein + CO2  (cytosol)
   Genes: WP_023860565.1

21. 3-oxoacyl-[acyl-carrier-protein] reductase (n-C14:0), EC 2.3.1.86
   3-Oxotetradecanoyl-[acyl-carrier protein] + H+ + Nicotinamide adenine dinucleotide phosphate - reduced ⇌ (R)-3-Hydroxytetradecanoyl-[acyl-carrier protein] + Nicotinamide adenine dinucleotide phosphate  (cytosol)
   Genes: WP_023858918.1 or WP_025020885.1

22. 3-hydroxyacyl-[acyl-carrier-protein] dehydratase (n-C14:0), EC 4.2.1.59
   (R)-3-Hydroxytetradecanoyl-[acyl-carrier protein] → H2O + Trans-Tetradec-2-enoyl-[acyl-carrier protein]  (cytosol)
   Genes: WP_023860563.1

23. Enoyl-[acyl-carrier-protein] reductase (NADH) (n-C14:0), EC 2.3.1.-
   H+ + Nicotinamide adenine dinucleotide - reduced + Trans-Tetradec-2-enoyl-[acyl-carrier protein] → Myristoyl-ACP (n-C14:0ACP) + Nicotinamide adenine dinucleotide  (cytosol)
   Genes: WP_025020884.1

24. 3-oxoacyl-[acyl-carrier-protein] synthase (n-C16:0), EC 2.3.1.86
   H+ + Malonyl-[acyl-carrier protein] + Myristoyl-ACP (n-C14:0ACP) → 3-Oxohexadecanoyl-[acyl-carrier protein] + Acyl carrier protein + CO2  (cytosol)
   Genes: WP_023860565.1

25. 3-oxoacyl-[acyl-carrier-protein] reductase (n-C16:0), EC 2.3.1.86
   3-Oxohexadecanoyl-[acyl-carrier protein] + H+ + Nicotinamide adenine dinucleotide phosphate - reduced ⇌ R-3-hydroxypalmitoyl-[acyl-carrier protein] + Nicotinamide adenine dinucleotide phosphate  (cytosol)
   Genes: WP_023858918.1 or WP_025020885.1

26. 3-hydroxyacyl-[acyl-carrier-protein] dehydratase (n-C16:0), EC 4.2.1.59
   R-3-hydroxypalmitoyl-[acyl-carrier protein] → H2O + Trans-Hexadec-2-enoyl-[acyl-carrier protein]  (cytosol)
   Genes: WP_023860563.1

27. Enoyl-[acyl-carrier-protein] reductase (NADH) (n-C16:0), EC 1.3.1.9
   H+ + Nicotinamide adenine dinucleotide - reduced + Trans-Hexadec-2-enoyl-[acyl-carrier protein] → Nicotinamide adenine dinucleotide + Palmitoyl-ACP (n-C16:0ACP)  (cytosol)
   Genes: WP_025020884.1

28. 3-oxoacyl-[acyl-carrier-protein] synthase (n-C18:0), EC 2.3.1.41
   H+ + Malonyl-[acyl-carrier protein] + Palmitoyl-ACP (n-C16:0ACP) → 3-Oxooctadecanoyl-[acyl-carrier protein] + Acyl carrier protein + CO2  (cytosol)
   Genes: WP_023860565.1

29. 3-oxoacyl-[acyl-carrier-protein] reductase (n-C18:0), EC 1.1.1.100
   3-Oxooctadecanoyl-[acyl-carrier protein] + H+ + Nicotinamide adenine dinucleotide phosphate - reduced ⇌ (R)-3-Hydroxyoctadecanoyl-[acyl-carrier protein] + Nicotinamide adenine dinucleotide phosphate  (cytosol)
   Genes: WP_023858918.1 or WP_025020885.1

30. 3-hydroxyacyl-[acyl-carrier-protein] dehydratase (n-C18:0), EC 4.2.1.61
   (R)-3-Hydroxyoctadecanoyl-[acyl-carrier protein] → H2O + Trans-octadec-2-enoyl-[acyl-carrier protein]  (cytosol)
   Genes: WP_023860563.1

31. Enoyl-[acyl-carrier-protein] reductase (NADH) (n-C18:0), EC 1.3.1.9
   H+ + Nicotinamide adenine dinucleotide - reduced + Trans-octadec-2-enoyl-[acyl-carrier protein] → Nicotinamide adenine dinucleotide + Octadecanoyl-ACP (n-C18:0ACP)  (cytosol)
   Genes: WP_025020884.1

32. Enoyl-[acyl-carrier-protein] reductase (NADPH) (n-C18:0), EC 1.3.1.10
   H+ + Nicotinamide adenine dinucleotide phosphate - reduced + Trans-octadec-2-enoyl-[acyl-carrier protein] → Nicotinamide adenine dinucleotide phosphate + Octadecanoyl-ACP (n-C18:0ACP)  (cytosol)
   Genes: WP_025020884.1

33. Acyl-[acyl-carrier-protein] synthetase  (n-C14:1), EC 6.2.1.20
   Acyl carrier protein + ATP + Tetradecenoate (n-C14:1) → AMP + Diphosphate + Cis-tetradec-7-enoyl-[acyl-carrier protein] (n-C14:1)  (cytosol)

34. 3-oxoacyl-[acyl-carrier-protein] synthase (n-C16:1), EC 2.3.1.41
   H+ + Malonyl-[acyl-carrier protein] + Cis-tetradec-7-enoyl-[acyl-carrier protein] (n-C14:1) → 3-oxo-cis-palm-9-eoyl-[acyl-carrier protein] + Acyl carrier protein + CO2  (cytosol)
   Genes: WP_023860565.1

35. 3-oxoacyl-[acyl-carrier-protein] reductase (n-C16:1), EC 1.1.1.100
   3-oxo-cis-palm-9-eoyl-[acyl-carrier protein] + H+ + Nicotinamide adenine dinucleotide phosphate - reduced → (R)-3-hydroxy-cis-palm-9-eoyl-[acyl-carrier protein] + Nicotinamide adenine dinucleotide phosphate  (cytosol)
   Genes: WP_023858918.1 or WP_025020885.1

36. 3-hydroxyacyl-[acyl-carrier-protein] dehydratase (n-C16:1), EC 4.2.1.61
   (R)-3-hydroxy-cis-palm-9-eoyl-[acyl-carrier protein] → H2O + Trans-3-cis-9-palmitoleoyl-[acyl-carrier protein]  (cytosol)
   Genes: WP_023860563.1

37. Enoyl-[acyl-carrier-protein] reductase (NADH) (n-C16:1), EC 1.3.1.9
   H+ + Nicotinamide adenine dinucleotide - reduced + Trans-3-cis-9-palmitoleoyl-[acyl-carrier protein] → Cis-hexadec-9-enoyl-[acyl-carrier protein] (n-C16:1) + Nicotinamide adenine dinucleotide  (cytosol)
   Genes: WP_025020884.1

38. 3-oxoacyl-[acyl-carrier-protein] synthase (n-C18:1), EC 2.3.1.179
   H+ + Cis-hexadec-9-enoyl-[acyl-carrier protein] (n-C16:1) + Malonyl-[acyl-carrier protein] → 3-oxo-cis-vacc-11-enoyl-[acyl-carrier protein] + Acyl carrier protein + CO2  (cytosol)
   Genes: WP_023860565.1

39. 3-oxoacyl-[acyl-carrier-protein] reductase (n-C18:1), EC 1.1.1.100
   3-oxo-cis-vacc-11-enoyl-[acyl-carrier protein] + H+ + Nicotinamide adenine dinucleotide phosphate - reduced → (R)-3-hydroxy-cis-vacc-11-enoyl-[acyl-carrier protein] + Nicotinamide adenine dinucleotide phosphate  (cytosol)
   Genes: WP_023858918.1 or WP_025020885.1

40. 3-hydroxyacyl-[acyl-carrier-protein] dehydratase (n-C18:1), EC 4.2.1.61
   (R)-3-hydroxy-cis-vacc-11-enoyl-[acyl-carrier protein] → H2O + Trans-3-cis-11-vacceoyl-[acyl-carrier protein]  (cytosol)
   Genes: WP_023860563.1

41. Enoyl-[acyl-carrier-protein] reductase (NADH) (n-C18:1), EC 1.3.1.9
   H+ + Nicotinamide adenine dinucleotide - reduced + Trans-3-cis-11-vacceoyl-[acyl-carrier protein] → Nicotinamide adenine dinucleotide + Cis-octadec-11-enoyl-[acyl-carrier protein] (n-C18:1)  (cytosol)
   Genes: WP_025020884.1

42. Enoyl-[acyl-carrier-protein] reductase (NADPH) (n-C18:1), EC 1.3.1.10
   H+ + Nicotinamide adenine dinucleotide phosphate - reduced + Trans-3-cis-11-vacceoyl-[acyl-carrier protein] → Nicotinamide adenine dinucleotide phosphate + Cis-octadec-11-enoyl-[acyl-carrier protein] (n-C18:1)  (cytosol)
   Genes: WP_025020884.1

43. Acyl-[acyl-carrier-protein] synthetase  (n-C12:0), EC 6.2.1.
   Acyl carrier protein + ATP + Dodecanoate (n-C12:0) → AMP + Dodecanoyl-ACP (n-C12:0ACP) + Diphosphate  (cytosol)

44. Enoyl-[acyl-carrier-protein] reductase (NADPH) (n-C16:1), EC 1.3.1.10
   H+ + Nicotinamide adenine dinucleotide phosphate - reduced + Trans-3-cis-9-palmitoleoyl-[acyl-carrier protein] → Cis-hexadec-9-enoyl-[acyl-carrier protein] (n-C16:1) + Nicotinamide adenine dinucleotide phosphate  (cytosol)
   Genes: WP_025020884.1

45. Enoyl-[acyl-carrier-protein] reductase (NADPH) (n-C16:0), EC 1.3.1.10
   H+ + Nicotinamide adenine dinucleotide phosphate - reduced + Trans-Hexadec-2-enoyl-[acyl-carrier protein] → Nicotinamide adenine dinucleotide phosphate + Palmitoyl-ACP (n-C16:0ACP)  (cytosol)
   Genes: WP_025020884.1

46. Enoyl-[acyl-carrier-protein] reductase (NADPH) (n-C14:0), EC 2.3.1.86
   H+ + Nicotinamide adenine dinucleotide phosphate - reduced + Trans-Tetradec-2-enoyl-[acyl-carrier protein] → Myristoyl-ACP (n-C14:0ACP) + Nicotinamide adenine dinucleotide phosphate  (cytosol)
   Genes: WP_025020884.1

47. Enoyl-[acyl-carrier-protein] reductase (NADPH) (n-C12:0), EC 2.3.1.86
   H+ + Nicotinamide adenine dinucleotide phosphate - reduced + Trans-Dodec-2-enoyl-[acyl-carrier protein] → Dodecanoyl-ACP (n-C12:0ACP) + Nicotinamide adenine dinucleotide phosphate  (cytosol)
   Genes: WP_025020884.1

48. Enoyl-[acyl-carrier-protein] reductase (NADPH) (n-C10:0), EC 2.3.1.86
   H+ + Nicotinamide adenine dinucleotide phosphate - reduced + Trans-Dec-2-enoyl-[acyl-carrier protein] → Decanoyl-ACP (n-C10:0ACP) + Nicotinamide adenine dinucleotide phosphate  (cytosol)
   Genes: WP_025020884.1

49. Trans-2-decenoyl-ACP isomerase
   Trans-Dec-2-enoyl-[acyl-carrier protein] ⇌ Cis-dec-3-enoyl-[acyl-carrier protein] (n-C10:1)  (cytosol)

50. 3-oxoacyl-[acyl-carrier-protein] synthase (n-C12:1), EC 2.3.1.41
   Cis-dec-3-enoyl-[acyl-carrier protein] (n-C10:1) + H+ + Malonyl-[acyl-carrier protein] → 3-oxo-cis-dodec-5-enoyl-[acyl-carrier protein] + Acyl carrier protein + CO2  (cytosol)
   Genes: WP_023860565.1

51. 3-oxoacyl-[acyl-carrier-protein] reductase (n-C12:1), EC 1.1.1.100
   3-oxo-cis-dodec-5-enoyl-[acyl-carrier protein] + H+ + Nicotinamide adenine dinucleotide phosphate - reduced → (R)-3-hydroxy-cis-dodec-5-enoyl-[acyl-carrier protein] + Nicotinamide adenine dinucleotide phosphate  (cytosol)
   Genes: WP_023858918.1 or WP_025020885.1

52. 3-hydroxyacyl-[acyl-carrier-protein] dehydratase (n-C12:1), EC 4.2.1.61
   (R)-3-hydroxy-cis-dodec-5-enoyl-[acyl-carrier protein] → H2O + Trans-3-cis-5-dodecenoyl-[acyl-carrier protein]  (cytosol)
   Genes: WP_023860563.1

53. Enoyl-[acyl-carrier-protein] reductase (NADH) (n-C12:1), EC 1.3.1.9
   H+ + Nicotinamide adenine dinucleotide - reduced + Trans-3-cis-5-dodecenoyl-[acyl-carrier protein] → Cis-dodec-5-enoyl-[acyl-carrier protein] (n-C12:1) + Nicotinamide adenine dinucleotide  (cytosol)
   Genes: WP_025020884.1

54. 3-oxoacyl-[acyl-carrier-protein] synthase (n-C14:1), EC 2.3.1.41
   Cis-dodec-5-enoyl-[acyl-carrier protein] (n-C12:1) + H+ + Malonyl-[acyl-carrier protein] → 3-oxo-cis-myristol-7-eoyl-[acyl-carrier protein] + Acyl carrier protein + CO2  (cytosol)
   Genes: WP_023860565.1

55. 3-oxoacyl-[acyl-carrier-protein] reductase (n-C14:1), EC 1.1.1.100
   3-oxo-cis-myristol-7-eoyl-[acyl-carrier protein] + H+ + Nicotinamide adenine dinucleotide phosphate - reduced → (R)-3-hydroxy-cis-myristol-7-eoyl-[acyl-carrier protein] + Nicotinamide adenine dinucleotide phosphate  (cytosol)
   Genes: WP_023858918.1 or WP_025020885.1

56. 3-hydroxyacyl-[acyl-carrier-protein] dehydratase (n-C14:1), EC 4.2.1.61
   (R)-3-hydroxy-cis-myristol-7-eoyl-[acyl-carrier protein] → H2O + Trans-3-cis-7-myristoleoyl-[acyl-carrier protein]  (cytosol)
   Genes: WP_023860563.1

57. Enoyl-[acyl-carrier-protein] reductase (NADH) (n-C14:1), EC 1.3.1.9
   H+ + Nicotinamide adenine dinucleotide - reduced + Trans-3-cis-7-myristoleoyl-[acyl-carrier protein] → Nicotinamide adenine dinucleotide + Cis-tetradec-7-enoyl-[acyl-carrier protein] (n-C14:1)  (cytosol)
   Genes: WP_025020884.1

58. Enoyl-[acyl-carrier-protein] reductase (NADPH) (n-C14:1), EC 1.3.1.10
   H+ + Nicotinamide adenine dinucleotide phosphate - reduced + Trans-3-cis-7-myristoleoyl-[acyl-carrier protein] → Nicotinamide adenine dinucleotide phosphate + Cis-tetradec-7-enoyl-[acyl-carrier protein] (n-C14:1)  (cytosol)
   Genes: WP_025020884.1

59. Enoyl-[acyl-carrier-protein] reductase (NADPH) (n-C12:1), EC 1.3.1.10
   H+ + Nicotinamide adenine dinucleotide phosphate - reduced + Trans-3-cis-5-dodecenoyl-[acyl-carrier protein] → Cis-dodec-5-enoyl-[acyl-carrier protein] (n-C12:1) + Nicotinamide adenine dinucleotide phosphate  (cytosol)
   Genes: WP_025020884.1

60. Enoyl-[acyl-carrier-protein] reductase (NADPH) (n-C8:0), EC 2.3.1.86
   H+ + Nicotinamide adenine dinucleotide phosphate - reduced + Trans-Oct-2-enoyl-[acyl-carrier protein] → Nicotinamide adenine dinucleotide phosphate + Octanoyl-ACP (n-C8:0ACP)  (cytosol)
   Genes: WP_025020884.1

61. Enoyl-[acyl-carrier-protein] reductase (NADPH) (n-C6:0), EC 2.3.1.86
   H+ + Nicotinamide adenine dinucleotide phosphate - reduced + Trans-Hex-2-enoyl-[acyl-carrier protein] → Hexanoyl-ACP (n-C6:0ACP) + Nicotinamide adenine dinucleotide phosphate  (cytosol)
   Genes: WP_025020884.1

62. Enoyl-[acyl-carrier-protein] reductase (NADPH) (n-C4:0), EC 2.3.1.86
   But-2-enoyl-[acyl-carrier protein] + H+ + Nicotinamide adenine dinucleotide phosphate - reduced → Butyryl-ACP (n-C4:0ACP) + Nicotinamide adenine dinucleotide phosphate  (cytosol)
   Genes: WP_025020884.1

63. D-alanine-D-alanine ligase (reversible), EC 6.3.2.4
   2 D-Alanine + ATP ⇌ ADP + D-Alanyl-D-alanine + H+ + Phosphate  (cytosol)
   Genes: WP_023860583.1

64. UDP-N-acetylmuramoyl-L-alanyl-D-glutamyl-meso-2,6-diaminopimeloyl-D-alanyl-D-alanine synthetase, EC 6.3.2.10
   D-Alanyl-D-alanine + ATP + UDP-N-acetylmuramoyl-L-alanyl-D-gamma-glutamyl-meso-2,6-diaminopimelate → ADP + H+ + Phosphate + UDP-N-acetylmuramoyl-L-alanyl-D-glutamyl-meso-2,6-diaminopimeloyl-D-alanyl-D-alanine  (cytosol)
   Genes: WP_025021375.1

65. Phospho-N-acetylmuramoyl-pentapeptide-transferase (meso-2,6-diaminopimelate), EC 2.7.8.13
   Undecaprenyl phosphate + UDP-N-acetylmuramoyl-L-alanyl-D-glutamyl-meso-2,6-diaminopimeloyl-D-alanyl-D-alanine → Undecaprenyl-diphospho-N-acetylmuramoyl-L-alanyl-D-glutamyl-meso-2,6-diaminopimeloyl-D-alanyl-D-alanine + UMP  (cytosol)
   Genes: WP_023858952.1

66. UDP-N-acetylglucosamine-N-acetylmuramyl-(pentapeptide)pyrophosphoryl-undecaprenol N-acetylglucosamine transferase, EC 2.4.1.227
   UDP-N-acetyl-D-glucosamine + Undecaprenyl-diphospho-N-acetylmuramoyl-L-alanyl-D-glutamyl-meso-2,6-diaminopimeloyl-D-alanyl-D-alanine → H+ + Undecaprenyl-diphospho-N-acetylmuramoyl-(N-acetylglucosamine)-L-ala-D-glu-meso-2,6-diaminopimeloyl-D-ala-D-ala + UDP  (cytosol)
   Genes: WP_025020846.1

67. Fatty-acid-CoA ligase (tetradecenoate transport via vectoral Co-A coupling)
   ATP [cytosol] + Coenzyme A [cytosol] + H+ [periplasm] + Tetradecenoate (n-C14:1) [periplasm] → AMP [cytosol] + H+ [cytosol] + Diphosphate [cytosol] + Tetradecenoyl-CoA (n-C14:1CoA) [cytosol]

68. Fatty-acid-CoA thioesterase (tetradecenoate)
   H2O + Tetradecenoyl-CoA (n-C14:1CoA) → Coenzyme A + H+ + Tetradecenoate (n-C14:1)  (cytosol)

69. Fatty-acid-CoA ligase (hexadecanoate transport via vectoral Co-A coupling)
   ATP [cytosol] + Coenzyme A [cytosol] + H+ [periplasm] + Hexadecanoate (n-C16:0) [periplasm] → AMP [cytosol] + H+ [cytosol] + Palmitoyl-CoA (n-C16:0CoA) [cytosol] + Diphosphate [cytosol]

70. Fatty-acid-CoA thioesterase (hexadecanoate), EC 3.1.2.22
   H2O + Palmitoyl-CoA (n-C16:0CoA) → Coenzyme A + H+ + Hexadecanoate (n-C16:0)  (cytosol)
   Genes: WP_023859895.1

71. Fatty-acid-CoA ligase (hexadecenoate transport via vectoral Co-A coupling)
   ATP [cytosol] + Coenzyme A [cytosol] + H+ [periplasm] + Hexadecenoate (n-C16:1) [periplasm] → AMP [cytosol] + H+ [cytosol] + Hexadecenoyl-CoA (n-C16:1CoA) [cytosol] + Diphosphate [cytosol]

72. Fatty-acid-CoA thioesterase (hexadecenoate)
   H2O + Hexadecenoyl-CoA (n-C16:1CoA) → Coenzyme A + H+ + Hexadecenoate (n-C16:1)  (cytosol)
   Genes: WP_023859895.1

73. Glucosamine-1-phosphate N-acetyltransferase, EC 2.3.1.157
   Acetyl-CoA + D-Glucosamine 1-phosphate → N-Acetyl-D-glucosamine 1-phosphate + Coenzyme A + H+  (cytosol)
   Genes: WP_035187916.1

74. UDP-N-acetylglucosamine diphosphorylase, EC 2.7.7.23
   N-Acetyl-D-glucosamine 1-phosphate + H+ + UTP → Diphosphate + UDP-N-acetyl-D-glucosamine  (cytosol)
   Genes: WP_035187916.1

75. UDP-N-acetylglucosamine 1-carboxyvinyltransferase, EC 2.5.1.7
   Phosphoenolpyruvate + UDP-N-acetyl-D-glucosamine → Phosphate + UDP-N-acetyl-3-O-(1-carboxyvinyl)-D-glucosamine  (cytosol)
   Genes: WP_025020225.1 or WP_025020531.1

76. UDP-N-acetylenolpyruvoylglucosamine reductase, EC 1.3.1.98
   H+ + Nicotinamide adenine dinucleotide phosphate - reduced + UDP-N-acetyl-3-O-(1-carboxyvinyl)-D-glucosamine → Nicotinamide adenine dinucleotide phosphate + UDP-N-acetylmuramate  (cytosol)
   Genes: WP_023859145.1

77. UDP-N-acetylmuramoyl-L-alanine synthetase, EC 6.3.2.8
   L-Alanine + ATP + UDP-N-acetylmuramate → ADP + H+ + Phosphate + UDP-N-acetylmuramoyl-L-alanine  (cytosol)

78. UDP-N-acetylmuramoyl-L-alanyl-D-glutamate synthetase, EC 6.3.2.9
   ATP + D-Glutamate + UDP-N-acetylmuramoyl-L-alanine → ADP + H+ + Phosphate + UDP-N-acetylmuramoyl-L-alanyl-D-glutamate  (cytosol)
   Genes: WP_023858951.1

79. UDP-N-acetylmuramoyl-L-alanyl-D-glutamyl-meso-2,6-diaminopimelate synthetase, EC 6.3.2.13
   Meso-2,6-Diaminoheptanedioate + ATP + UDP-N-acetylmuramoyl-L-alanyl-D-glutamate → ADP + H+ + Phosphate + UDP-N-acetylmuramoyl-L-alanyl-D-gamma-glutamyl-meso-2,6-diaminopimelate  (cytosol)
   Genes: WP_025021250.1

80. Alpha-D-glucose cytidylyltransferase, EC 2.7.7.33
   CTP + D-Glucose 1-phosphate + H+ ⇌ Diphosphate + CDP-glucose  (cytosol)

81. CDP glucose 4 6 dehydratase, EC 4.2.1.45
   CDP-glucose → H2O + CDP-4-dehydro-6-deoxy-D-glucose  (cytosol)

82. CDP 4 dehydro 6 deoxyglucose reductase
   H+ + Nicotinamide adenine dinucleotide - reduced + CDP-4-dehydro-6-deoxy-D-glucose → H2O + Nicotinamide adenine dinucleotide + CDP-4-dehydro-3-6-dideoxy-D-glucose  (cytosol)

83. CDP abequose synthase
   H+ + Nicotinamide adenine dinucleotide - reduced + CDP-4-dehydro-3-6-dideoxy-D-glucose → Nicotinamide adenine dinucleotide + CDP-abequose  (cytosol)

84. Glucose-1-phosphate thymidylyltransferase, EC 2.7.7.24
   DTTP + D-Glucose 1-phosphate + H+ → DTDPglucose + Diphosphate  (cytosol)
   Genes: WP_025020852.1

85. DTDPglucose 4,6-dehydratase, EC 4.2.1.46
   DTDPglucose → DTDP-4-dehydro-6-deoxy-D-glucose + H2O  (cytosol)
   Genes: WP_025020841.1 or WP_025020853.1

86. DTDP-4-dehydrorhamnose 3,5-epimerase, EC 5.1.3.13
   DTDP-4-dehydro-6-deoxy-D-glucose → DTDP-4-dehydro-6-deoxy-L-mannose  (cytosol)
   Genes: WP_025021441.1

87. DTDP-4-dehydrorhamnose reductase, EC 1.1.1.133
   DTDP-4-dehydro-6-deoxy-L-mannose + H+ + Nicotinamide adenine dinucleotide phosphate - reduced → DTDP-L-rhamnose + Nicotinamide adenine dinucleotide phosphate  (cytosol)
   Genes: WP_025021442.1

88. UTP-glucose-1-phosphate uridylyltransferase (irreversible), EC 2.7.7.9
   D-Glucose 1-phosphate + H+ + UTP → Diphosphate + UDPglucose  (cytosol)
   Genes: WP_023858796.1 or WP_023858805.1 or WP_023860144.1

89. Glutamate racemase, EC 5.1.1.3
   D-Glutamate ⇌ L-Glutamate  (cytosol)
   Genes: WP_025020473.1

90. Mannose-1-phosphate guanylyltransferase (GDP), EC 2.7.7.22
   GDP + H+ + D-Mannose 1-phosphate → GDP-D-mannose + Phosphate  (cytosol)
   Genes: WP_023858805.1

91. Myo-inositol 1-phosphatase, EC 3.1.3.25
   H2O + 1D-myo-Inositol 1-phosphate → Myo-Inositol + Phosphate  (cytosol)
   Genes: WP_025020248.1

92. Murein polymerizing transglycosylase
   2 Undecaprenyl-diphospho-N-acetylmuramoyl-(N-acetylglucosamine)-L-ala-D-glu-meso-2,6-diaminopimeloyl-D-ala-D-ala → 2 H+ + Two linked disacharide pentapeptide murein units (uncrosslinked, middle of chain) + 2 Undecaprenyl diphosphate  (extracellular space)
   Genes: WP_023859353.1

93. Murein crosslinking transpeptidase 1A:(A2pm->D-ala) (periplasm)
   Two linked disacharide pentapeptide murein units (uncrosslinked, middle of chain) → D-Alanine + Two disacharide linked murein units, pentapeptide crosslinked tetrapeptide (A2pm->D-ala) (middle of chain)  (extracellular space)
   Genes: WP_023859353.1

94. Murein crosslinking transpeptidase 1B:(A2pm->A2pm) (periplasm)
   Two linked disacharide pentapeptide murein units (uncrosslinked, middle of chain) → D-Alanyl-D-alanine + Two disacharide linked murein units, pentapeptide corsslinked tripeptide (A2pm->A2pm) (middle of chain)  (extracellular space)
   Genes: WP_023859353.1

95. Murein polymerizing transglycosylase 2 (three linked units)
   Two linked disacharide pentapeptide murein units (uncrosslinked, middle of chain) + Undecaprenyl-diphospho-N-acetylmuramoyl-(N-acetylglucosamine)-L-ala-D-glu-meso-2,6-diaminopimeloyl-D-ala-D-ala → H+ + Three linked disacharide pentapeptide murein units (uncrosslinked, middle of chain) + Undecaprenyl diphosphate  (extracellular space)
   Genes: WP_023859353.1

96. Murein crosslinking transpeptidase 1A:(A2pm->D-ala) (periplasm)
   Three linked disacharide pentapeptide murein units (uncrosslinked, middle of chain) → 2 D-Alanine + Three disacharide linked murein units (pentapeptide crosslinked tetrapeptide (A2pm->D-ala) tetrapeptide corsslinked tetrapeptide (A2pm->D-ala)) (middle of chain)  (extracellular space)
   Genes: WP_023859353.1

97. O-antigen Acetyl-Transferase
   Acetyl-CoA + Undecaprenyl diphosphate galactose-rhamnose-mannose-abequose → Coenzyme A + Undecaprenyl diphosphate galactose-rhamnose-mannose-abequose-acetyl  (cytosol)

98. Phosphoglucosamine mutase, EC 5.4.2.10
   D-Glucosamine 1-phosphate ⇌ D-Glucosamine 6-phosphate  (cytosol)

99. Undecaprenyl-diphosphatase
   H2O + Undecaprenyl diphosphate → H+ + Phosphate + Undecaprenyl phosphate  (cytosol)
   Genes: WP_023860115.1

Genes: WP_023860563.1, WP_023858918.1, WP_025020885.1, WP_023860565.1, WP_023860583.1, WP_025020884.1, WP_023859895.1, WP_035187916.1, WP_025020852.1, WP_023858796.1, WP_023858805.1, WP_023860144.1, WP_025020473.1, WP_023859353.1, WP_025020248.1, WP_023858952.1, WP_025021441.1, WP_025021442.1, WP_025020841.1, WP_025020853.1, WP_025021250.1, WP_025020225.1, WP_025020531.1, WP_025020846.1, WP_023858951.1, WP_023859145.1, WP_023860115.1, WP_025021375.1

Subsystem: Cell Envelope Biosynthesis